Carbohydrate-active enzymes of one genome, by CAZy family (locus or protein name [GenBank protein]).
Glycoside Hydrolases (GH) in 48 proteins; GlycosylTransferases (GT) in 67 proteins; Carbohydrate Esterases (CE) in 4 proteins; Carbohydrate-Binding Modules (CBM) in 10 proteins

GH2
  J4G50_24700 [QTD94026.1]
GH3
  J4G50_24630 [QTD94013.1]
  J4G50_12380 (NagZ) [QTD88621.1]
GH8
  J4G50_10205 (BcsZ) [QTD88214.1]
GH13
  J4G50_35595 (TreS) [QTD95281.1]
  J4G50_35620 (TreY) [QTD94484.1]
GH15
  J4G50_04440 [QTD90660.1]
  J4G50_35445 [QTD94451.1]
GH19
  J4G50_10625 [QTD88285.1]
GH23
  J4G50_39630 [QTD95692.1]
  J4G50_14140 [QTD88948.1]
  J4G50_30505 [QTD92554.1]
  J4G50_00915 [QTD89996.1]
GH23+CBM50+CBM50
  J4G50_11165 [QTD88386.1]
GH24
  J4G50_16385 [QTD89367.1]
  J4G50_12940 [QTD88725.1]
  J4G50_16865 [QTD89448.1]
  J4G50_05455 [QTD90840.1]
GH28
  J4G50_33490 [QTD94944.1]
  J4G50_32490 [QTD92918.1]
GH31
  J4G50_24360 [QTD93964.1]
GH37
  J4G50_29125 (TreA) [QTD92294.1]
GH42
  J4G50_32650 [QTD92948.1]
GH73
  J4G50_01000 (FlgJ) [QTD90013.1]
GH87
  J4G50_24675 [QTD94021.1]
  J4G50_04225 (fragment) [QTD90620.1]
GH102
  J4G50_16290 [QTD89350.1]
GH103
  J4G50_12805 (MltB) [QTD88700.1]
GH108
  J4G50_13790 [QTD88879.1]
  J4G50_26195 [QTD91749.1]
GH136
  J4G50_36260 [QTD94607.1]
GH139
  J4G50_36280 [QTD94611.1]
GH171
  J4G50_36835 [QTD94710.1]
GH176
  J4G50_29490 [QTD92365.1]
GHnc
  J4G50_18630 [QTD89763.1]
  J4G50_12105 [QTD88571.1]
  J4G50_28580 [QTD92191.1]
  J4G50_38780 [QTD95396.1]
  J4G50_38790 [QTD95398.1]
  J4G50_10315 [QTD88234.1]
  J4G50_07270 (MltG) [QTD91163.1]
GHnc+GH13
  J4G50_35590 [QTD94480.1]
GT1
  J4G50_30265 [QTD92510.1]
GT2
  J4G50_35855 [QTD94530.1]
  J4G50_04510 [QTD90674.1]
  J4G50_35830 [QTD94525.1]
  J4G50_02330 [QTD90263.1]
  J4G50_30255 [QTD92508.1]
  J4G50_24560 [QTD94001.1]
  J4G50_10180 (BcsA) [QTD88209.1]
  J4G50_32330 [QTD92890.1]
  J4G50_04505 [QTD90673.1]
  J4G50_14395 [QTD88994.1]
  J4G50_24055 (PgaC) [QTD93909.1]
  J4G50_07440 [QTD91194.1]
  J4G50_22585 [QTD93639.1]
  J4G50_24670 [QTD94020.1]
GT2+GH26
  J4G50_29065 [QTD92282.1]
GT2+GT2
  J4G50_15090 [QTD89122.1]
GT4
  J4G50_24690 [QTD94024.1]
  J4G50_04705 [QTD90711.1]
  J4G50_35845 [QTD94528.1]
  J4G50_14475 [QTD89010.1]
  J4G50_22600 [QTD93642.1]
  J4G50_35810 [QTD94521.1]
  J4G50_18155 [QTD89673.1]
  J4G50_20280 [QTD93210.1]
  J4G50_11850 [QTD88521.1]
  J4G50_14480 [QTD89011.1]
  J4G50_14400 [QTD88995.1]
  J4G50_07310 [QTD91169.1]
  J4G50_24740 [QTD94034.1]
  J4G50_14495 (fragment) [QTD91643.1]
  J4G50_22605 [QTD93643.1]
  J4G50_14470 [QTD89009.1]
GT4+GT4
  J4G50_23330 [QTD93775.1]
GT9
  J4G50_13685 (WaaC) [QTD88859.1]
  J4G50_35865 [QTD94532.1]
  J4G50_34995 (WaaC) [QTD95211.1]
  J4G50_14380 (WaaC) [QTD88991.1]
  J4G50_04495 [QTD90671.1]
  J4G50_02955 (WaaF) [QTD90377.1]
  J4G50_35850 [QTD94529.1]
GT19
  J4G50_06580 (LpxB) [QTD91042.1]
GT20
  J4G50_04185 (OtsA) [QTD90612.1]
  J4G50_26040 (OtsA) [QTD91719.1]
  J4G50_11860 (OtsA) [QTD88523.1]
GT21
  J4G50_11800 (HpnI) [QTD88511.1]
  J4G50_30605 (HpnI) [QTD92573.1]
GT28
  J4G50_16160 (MurG) [QTD89329.1]
GT30
  J4G50_14370 (WaaA) [QTD88989.1]
GT51
  J4G50_31835 [QTD92795.1]
  J4G50_06895 [QTD91100.1]
  J4G50_30440 (PbpC) [QTD92543.1]
  J4G50_27325 (PbpC) [QTD91960.1]
  J4G50_31050 [QTD92653.1]
  J4G50_15895 (MtgA) [QTD89277.1]
  J4G50_17330 [QTD89531.1]
  J4G50_25330 [QTD94146.1]
GT83
  J4G50_07455 [QTD91197.1]
GT104
  J4G50_12365 (EarP) [QTD88618.1]
GT107+GT107
  J4G50_15125 [QTD89127.1]
GT119
  J4G50_16165 (FtsW) [QTD89330.1]
  J4G50_00450 (RodA) [QTD89904.1]
GT121
  J4G50_04500 [QTD90672.1]
GTnc
  J4G50_15075 [QTD89119.1]
  J4G50_15135 [QTD89129.1]
  J4G50_15010 [QTD91648.1]
  J4G50_22590 [QTD93640.1]
CE4
  J4G50_06810 (PuuE) [QTD91084.1]
CE4+GH153
  J4G50_24060 (PgaB) [QTD93910.1]
CE9
  J4G50_01990 (NagA) [QTD90201.1]
CE11
  J4G50_16125 [QTD89322.1]
CBM32
  J4G50_30225 [QTD92502.1]
CBM48+GH13
  J4G50_35610 (TreZ) [QTD94483.1]
  J4G50_35600 (GlgB) [QTD94481.1]
  J4G50_35605 (GlgX) [QTD94482.1]
CBM50
  J4G50_27615 [QTD92018.1]
  J4G50_07640 [QTD91233.1]
  J4G50_10555 [QTD88273.1]
  J4G50_22965 [QTD93709.1]
  J4G50_07335 (LysM) [QTD91174.1]

The entry described above is Burkholderia anthina 1CH1.